AGORA2 Alkaliphilus transvaalensis ATCC 700919: Arginine and proline metabolism
Organism: Alkaliphilus transvaalensis ATCC 700919
26 reactions and 26 genes.

1. 5-deoxyadenosine nuclosidase
   5-Deoxyadenosine + H2O -> 5-deoxyribose + Adenine  (cytosol)

2. acetylornithine transaminase, EC 2.6.1.11
   N(2)-acetyl-L-ornithine + 2-Oxoglutarate <-> 2-acetamido-5-oxopentanoate + L-glutamate  (cytosol)
   Genes: T335_RS0113500

3. glutamate 5-kinase, EC 2.7.2.11
   ATP + L-glutamate -> ADP + L-Glutamate 5-phosphate  (cytosol)
   Genes: T335_RS0102200

4. Glutamate-5-semialdehyde dehydrogenase, reversible, EC 1.2.1.41
   L-Glutamate 5-phosphate + H+ + NADPH <-> L-Glutamate 5-semialdehyde + NADP+ + phosphate  (cytosol)
   Genes: T335_RS0102195

5. ornithine transacetylase, EC 2.3.1.35
   N(2)-acetyl-L-ornithine + L-glutamate <-> N-acetyl-L-glutamate(2-) + Ornithine  (cytosol)
   Genes: T335_RS0113510

6. acetylglutamate kinase, EC 2.7.2.8
   N-acetyl-L-glutamate(2-) + ATP -> N-acetyl-L-gamma-glutamyl phosphate(3-) + ADP  (cytosol)
   Genes: T335_RS0113505

7. ornithine cyclodeaminase, EC 4.3.1.12
   Ornithine -> Ammonium + L-proline  (cytosol)
   Genes: T335_RS0113110

8. L-ProlineNADP+ 5-oxidoreductase, EC 1.5.1.2
   NADP+ + L-proline <-> 1-Pyrroline-5-carboxylate + 2 H+ + NADPH  (cytosol)
   Genes: T335_RS0102205 or T335_RS0109975

9. L-ProlineNAD+ 5-Oxidoreductase, EC 1.5.1.2, 1.5.99.8
   NAD+ + L-proline -> 1-Pyrroline-5-carboxylate + 2 H+ + NADH  (cytosol)
   Genes: T335_RS0102205 or T335_RS0109975

10. Adenosylmethionine Decarboxylase, EC 4.1.1.50
   S-Adenosyl-L-methionine + H+ -> S-Adenosylmethioninamine + CO2  (cytosol)
   Genes: T335_RS0112105

11. allophanate hydrolase, EC 3.5.1.54
   Allophanate + H2O + 3 H+ -> 2 CO2 + 2 Ammonium  (cytosol)
   Genes: T335_RS0116765 and T335_RS0116760

12. amidase, EC 3.5.1.4
   4-Guanidinobutanamide + H2O -> 4-Guanidinobutanoate + Ammonium  (cytosol)
   Genes: T335_RS0102335 or T335_RS0112605

13. amidase, EC 3.5.1.4
   H2O + 2-Phenylacetamide -> Ammonium + phenylacetate  (cytosol)
   Genes: T335_RS0102335 or T335_RS0112605

14. amidase, EC 3.5.1.4
   Acetamide + H2O -> Acetate + Ammonium  (cytosol)
   Genes: T335_RS0102335 or T335_RS0112605

15. amidase, EC 3.5.1.4
   Acrylamide + H2O -> acrylate + Ammonium  (cytosol)
   Genes: T335_RS0102335 or T335_RS0112605

16. Arginine deiminase, EC 3.5.3.6
   L-arginine + H2O -> L-citrulline + Ammonium  (cytosol)
   Genes: T335_RS0102695 or T335_RS0107205

17. arginine decarboxylase, EC 4.1.1.19
   L-arginine + H+ -> agmatinium(2+) + CO2  (cytosol)
   Genes: T335_RS0109145

18. agmatinase, EC 3.5.3.11
   agmatinium(2+) + H2O -> Putrescine + Urea  (cytosol)
   Genes: T335_RS0113060

19. Carbamate kinase, EC 2.7.2.2
   ATP + CO2 + Ammonium <-> ADP + Carbamoyl phosphate + 2 H+  (cytosol)
   Genes: T335_RS0107215

20. L-Erythro-4-Hydroxyglutamate:2-Oxoglutarate Aminotransferase, EC 2.6.1.1
   2-Oxoglutarate + erythro-4-hydroxy-L-glutamate(1-) -> 4-hydroxy-2-oxoglutarate(2-) + L-glutamate  (cytosol)
   Genes: T335_RS0116335 or T335_RS0102110 or T335_RS0112655

21. 2-dehydro-3-deoxy-phosphogluconate aldolase, EC 4.1.2.14
   4-hydroxy-2-oxoglutarate(2-) <-> glyoxylate + Pyruvate  (cytosol)
   Genes: T335_RS0115905 and T335_RS0115905

22. methylthioadenosine nucleosidase, EC 3.2.2.16
   5-Methylthioadenosine + H2O -> 5-Methylthio-D-ribose + Adenine  (cytosol)
   Genes: T335_RS0104200 and T335_RS0104200

23. 5-methylthioribose kinase, EC 2.7.1.100
   5-Methylthio-D-ribose + ATP -> 5-Methylthio-5-deoxy-D-ribose 1-phosphate + ADP + H+  (cytosol)
   Genes: T335_RS0107715

24. 5-Methylthioribose-1-Phosphate Isomerase, EC 5.3.1.23
   5-Methylthio-5-deoxy-D-ribose 1-phosphate <-> 5-Methylthio-5-deoxy-D-ribulose 1-phosphate  (cytosol)
   Genes: T335_RS0107710

25. Spermidine acetyltransferase, EC 2.3.1.57
   Acetyl-CoA + Spermidine -> N(1)-acetylspermidinium(2+) + CoA + H+  (cytosol)
   Genes: T335_RS21565

26. Spermidine acetyltransferase (N8), EC 2.3.1.57, 2.6.1.29
   Acetyl-CoA + Spermidine -> CoA + H+ + N(8)-acetylspermidinium(2+)  (cytosol)
   Genes: T335_RS21565

Genes: T335_RS0113505, T335_RS0113500, T335_RS0112105, T335_RS0113060, T335_RS0116765, T335_RS0116760, T335_RS0102335, T335_RS0112605, T335_RS0102695, T335_RS0107205, T335_RS0109145, T335_RS0107215, T335_RS0115905, T335_RS0116335, T335_RS0102110, T335_RS0112655, T335_RS0102195, T335_RS0102200, T335_RS0104200, T335_RS0107710, T335_RS0107715, T335_RS0113110, T335_RS0113510, T335_RS0102205, T335_RS0109975, T335_RS21565